L-arginine biosynthesis in Calditerrivibrio nitroreducens DSM 19672

Class: Amino-acid biosynthesis. Proteins placed by automatic annotation (unreviewed entries).

Sub-pathway: N(2)-acetyl-L-ornithine from L-glutamate
Step 1 of 4: amino-acid N-acetyltransferase (EC 2.3.1.1); glutamate N-acetyltransferase (EC 2.3.1.35). Genes: argJ (Calni_1579, E4TF47)
  L-glutamate + acetyl-CoA = N-acetyl-L-glutamate + CoA + H(+) [RHEA:24292]
  N(2)-acetyl-L-ornithine + L-glutamate = N-acetyl-L-glutamate + L-ornithine [RHEA:15349]
Step 2 of 4: acetylglutamate kinase (EC 2.7.2.8). Genes: argB (Calni_0262, E4TJL3)
  N-acetyl-L-glutamate + ATP = N-acetyl-L-glutamyl 5-phosphate + ADP [RHEA:14629]
Step 3 of 4: N-acetyl-gamma-glutamyl-phosphate reductase (EC 1.2.1.38). Genes: argC (Calni_1578, E4TF46)
  N-acetyl-L-glutamate 5-semialdehyde + phosphate + NADP(+) = N-acetyl-L-glutamyl 5-phosphate + NADPH + H(+) [RHEA:21588]
Step 4 of 4: acetylornithine transaminase (EC 2.6.1.11). Genes: argD (Calni_0741, E4TGH1)
  N(2)-acetyl-L-ornithine + 2-oxoglutarate = N-acetyl-L-glutamate 5-semialdehyde + L-glutamate [RHEA:18049]

Sub-pathway: carbamoyl phosphate from bicarbonate
Step 1 of 1: carbamoyl-phosphate synthase (glutamine-hydrolyzing) (EC 6.3.5.5). Genes: carA (Calni_0047, E4TID8)
  hydrogencarbonate + L-glutamine + 2 ATP + H2O = carbamoyl phosphate + L-glutamate + 2 ADP + phosphate + 2 H(+) [RHEA:18633]
  L-glutamine + H2O = L-glutamate + NH4(+) [RHEA:15889]
Step 1 of 1: carbamoyl-phosphate synthase (glutamine-hydrolyzing) (EC 6.3.5.5); carbamoyl-phosphate synthase (ammonia) (EC 6.3.4.16). Genes: carB (Calni_1006, E4THY7)
  hydrogencarbonate + L-glutamine + 2 ATP + H2O = carbamoyl phosphate + L-glutamate + 2 ADP + phosphate + 2 H(+) [RHEA:18633]
  hydrogencarbonate + NH4(+) + 2 ATP = carbamoyl phosphate + 2 ADP + phosphate + 2 H(+) [RHEA:18029]

Sub-pathway: L-arginine from L-ornithine and carbamoyl phosphate
Step 2 of 3: argininosuccinate synthase (EC 6.3.4.5). Genes: argG (Calni_0743, E4TGH3)
  L-citrulline + L-aspartate + ATP = 2-(N(omega)-L-arginino)succinate + AMP + diphosphate + H(+) [RHEA:10932]
Step 3 of 3: argininosuccinate lyase (EC 4.3.2.1). Genes: argH (Calni_0255, E4TJK6)
  2-(N(omega)-L-arginino)succinate = fumarate + L-arginine [RHEA:24020]
